MapMan bin: Chromatin organisation > post-translational histone modification > histone acetylation > NuA4 histone acetyltransferase complex > Piccolo module > acetyltransferase component HAM
Species: Zea mays
Database: MapMan bin assignment (MapMan store resource 537)
Identifier: 12.3.2.1.1.3
Parent bin: Chromatin organisation > post-translational histone modification > histone acetylation > NuA4 histone acetyltransferase complex > Piccolo module

Genes assigned to this bin (2):
- LOC541950 (uncharacterized LOC541950)
- LOC100383928 (protein phosphatase homolog2)
